RNA biosynthesis > transcriptional regulation > B3  transcription factor superfamily > transcription factor (RAV/NGATHA)
Oryza brachyantha, MapMan bin assignment (PLAZA 5.0)

Identifier: 15.5.5.3
Parent bin: RNA biosynthesis > transcriptional regulation > B3  transcription factor superfamily

Genes assigned to this bin (11):
LOC102699438, LOC102714929, LOC102715544, LOC102718995, OB01G12600, OB01G12610, OB01G36520, OB04G29740, OB05G32250, OB10G24100, OB12G13420
